Protein modification > phosphorylation > protein serine/threonine phosphatase superfamily > PPP Fe-Zn-dependent phosphatase families
Musa acuminata, MapMan bin assignment (PLAZA 5.0)

Identifier: 18.4.25.1
Parent bin: Protein modification > phosphorylation > protein serine/threonine phosphatase superfamily
Child terms with annotated genes: Protein modification > phosphorylation > protein serine/threonine phosphatase superfamily > PPP Fe-Zn-dependent phosphatase families > PP1-class phosphatase (16); Protein modification > phosphorylation > protein serine/threonine phosphatase superfamily > PPP Fe-Zn-dependent phosphatase families > PP2A-class  phosphatase complexes (41); Protein modification > phosphorylation > protein serine/threonine phosphatase superfamily > PPP Fe-Zn-dependent phosphatase families > PP4-class phosphatase complex (5); Protein modification > phosphorylation > protein serine/threonine phosphatase superfamily > PPP Fe-Zn-dependent phosphatase families > PP5-class phosphatase (1); Protein modification > phosphorylation > protein serine/threonine phosphatase superfamily > PPP Fe-Zn-dependent phosphatase families > PP6-class phosphatase (2); Protein modification > phosphorylation > protein serine/threonine phosphatase superfamily > PPP Fe-Zn-dependent phosphatase families > PP7-class phosphatase (1); Protein modification > phosphorylation > protein serine/threonine phosphatase superfamily > PPP Fe-Zn-dependent phosphatase families > PPKL-class phosphatase (BSU/BSL) (5); Protein modification > phosphorylation > protein serine/threonine phosphatase superfamily > PPP Fe-Zn-dependent phosphatase families > Shewanella-like phosphatase (SLP) (2)

Protein modification > phosphorylation > protein serine/threonine phosphatase superfamily > PPP Fe-Zn-dependent phosphatase families > PP1-class phosphatase (16):
Ma02_g04160, Ma02_g06120, Ma02_g17150, Ma04_g09660, Ma04_g20360, Ma04_g31750, Ma04_g35800, Ma04_g37700, Ma07_g10620, Ma08_g06420, Ma08_g21490, Ma08_g25380, Ma10_g26360, Ma11_g01970, Ma11_g12380, Ma11_g23760

Protein modification > phosphorylation > protein serine/threonine phosphatase superfamily > PPP Fe-Zn-dependent phosphatase families > PP2A-class  phosphatase complexes (41):
Ma00_g01280, Ma00_g03700, Ma01_g05320, Ma01_g08220, Ma01_g22680, Ma02_g01490, Ma02_g10190, Ma02_g14290, Ma02_g17460, Ma02_g25040, Ma03_g00520, Ma03_g06350, Ma03_g15760, Ma03_g21250, Ma04_g09220, Ma04_g13050, Ma04_g28770, Ma04_g35150, Ma04_g37410, Ma05_g06260, Ma05_g27750, Ma06_g07100, Ma06_g31480, Ma06_g36430, Ma07_g07380,
Ma07_g09420, Ma07_g17410, Ma07_g25380, Ma08_g01110, Ma08_g08690, Ma08_g14990, Ma08_g20050, Ma08_g26100, Ma08_g26850, Ma08_g32370, Ma09_g10680, Ma09_g20010, Ma09_g29380, Ma10_g06470, Ma10_g06480, Ma11_g00760

Protein modification > phosphorylation > protein serine/threonine phosphatase superfamily > PPP Fe-Zn-dependent phosphatase families > PP4-class phosphatase complex (5):
Ma01_g00080, Ma07_g06340, Ma08_g09850, Ma09_g31570, Ma11_g23670

Protein modification > phosphorylation > protein serine/threonine phosphatase superfamily > PPP Fe-Zn-dependent phosphatase families > PP5-class phosphatase (1):
Ma06_g07170

Protein modification > phosphorylation > protein serine/threonine phosphatase superfamily > PPP Fe-Zn-dependent phosphatase families > PP6-class phosphatase (2):
Ma09_g21990, Ma11_g11030

Protein modification > phosphorylation > protein serine/threonine phosphatase superfamily > PPP Fe-Zn-dependent phosphatase families > PP7-class phosphatase (1):
Ma03_g03490

Protein modification > phosphorylation > protein serine/threonine phosphatase superfamily > PPP Fe-Zn-dependent phosphatase families > PPKL-class phosphatase (BSU/BSL) (5):
Ma04_g29350 Ma11_g23910 Ma08_g02920 Ma02_g14760 Ma09_g26400

Protein modification > phosphorylation > protein serine/threonine phosphatase superfamily > PPP Fe-Zn-dependent phosphatase families > Shewanella-like phosphatase (SLP) (2):
Ma03_g20150, Ma07_g23850
